Acetyl-CoA biosynthesis in Tepidiphilus thermophilus

Class: Metabolic intermediate biosynthesis. Proteins placed by automatic annotation (unreviewed entries).

Sub-pathway: acetyl-CoA from acetate
Step 1 of 2: acetate kinase (EC 2.7.2.1). Genes: ackA (Ga0061068_10190, A0A0K6IP01)
  acetate + ATP = acetyl phosphate + ADP [RHEA:11352]
